MapMan bin: Coenzyme metabolism > tetrapyrrol biosynthesis > uroporphyrinogen III formation
Species: Lupinus albus
Database: MapMan bin assignment (PLAZA 5.0)
Identifier: 7.12.2
Parent bin: Coenzyme metabolism > tetrapyrrol biosynthesis
Child terms with annotated genes: Coenzyme metabolism > tetrapyrrol biosynthesis > uroporphyrinogen III formation > porphobilinogen synthase (2); Coenzyme metabolism > tetrapyrrol biosynthesis > uroporphyrinogen III formation > porphobilinogen deaminase (1); Coenzyme metabolism > tetrapyrrol biosynthesis > uroporphyrinogen III formation > uroporphyrinogen III synthase (1)

Coenzyme metabolism > tetrapyrrol biosynthesis > uroporphyrinogen III formation > porphobilinogen synthase (2):
Lalb_Chr11g0066041, Lalb_Chr08g0241321

Coenzyme metabolism > tetrapyrrol biosynthesis > uroporphyrinogen III formation > porphobilinogen deaminase (1):
Lalb_Chr09g0320431

Coenzyme metabolism > tetrapyrrol biosynthesis > uroporphyrinogen III formation > uroporphyrinogen III synthase (1):
- Lalb_Chr08g0245641
